Organism: Acanthopleuribacter pedis. Proteins placed by automatic annotation (unreviewed entries).

Sub-pathway: FAD from FMN
Step 1 of 1: FAD synthase (EC 2.7.7.2); riboflavin kinase (EC 2.7.1.26). Genes: J3U88_00585 (A0A8J7Q0D7)
  FMN + ATP + H(+) = FAD + diphosphate [RHEA:17237]
  riboflavin + ATP = FMN + ADP + H(+) [RHEA:14357]

Pathway: FAD biosynthesis (cofactor biosynthesis) in Acanthopleuribacter pedis.
